Lipid IV(A) biosynthesis in Prosthecobacter debontii

Class: Glycolipid biosynthesis. Proteins placed by automatic annotation (unreviewed entries).

Sub-pathway: lipid IV(A) from (3R)-3-hydroxytetradecanoyl-[acyl-carrier-protein] and UDP-N-acetyl-alpha-D-glucosamine
Step 1 of 6: acyl-[acyl-carrier-protein]--UDP-N-acetylglucosamine O-acyltransferase (EC 2.3.1.129). Genes: lpxA (SAMN02745166_02141, A0A1T4XYQ0)
  a (3R)-hydroxyacyl-[ACP] + UDP-N-acetyl-alpha-D-glucosamine = a UDP-3-O-[(3R)-3-hydroxyacyl]-N-acetyl-alpha-D-glucosamine + holo-[ACP] [RHEA:67812]
Step 2 of 6: UDP-3-O-acyl-N-acetylglucosamine deacetylase (EC 3.5.1.108); 3-hydroxyacyl-[acyl-carrier-protein] dehydratase (EC 4.2.1.59). Genes: lpxC (SAMN02745166_02140, A0A1T4XXM4)
  a UDP-3-O-[(3R)-3-hydroxyacyl]-N-acetyl-alpha-D-glucosamine + H2O = a UDP-3-O-[(3R)-3-hydroxyacyl]-alpha-D-glucosamine + acetate [RHEA:67816]
  a (3R)-hydroxyacyl-[ACP] = a (2E)-enoyl-[ACP] + H2O [RHEA:13097]
Step 6 of 6: tetraacyldisaccharide 4'-kinase (EC 2.7.1.130). Genes: lpxK (SAMN02745166_02512, A0A1T4Y5J8)
  a lipid A disaccharide + ATP = a lipid IVA + ADP + H(+) [RHEA:67840]
